A KEGG organism pathway
Organism: Vagococcus hydrophili (Prokaryotes > Bacteria > Bacilli > Vagococcus)
Genes are placed on KEGG's reference pathway by orthology. The organism may not use every step.

Reaction sequence 1:
1. Ascorbate => L-Ascorbate 6-phosphate. Protein N(pi)-phospho-L-histidine + Ascorbate <=> Protein histidine + L-Ascorbate 6-phosphate (R07671, EC 2.7.1.194). Catalysed by ascorbate PTS system EIIA or EIIAB component: G7082_00885; ascorbate PTS system EIIB component: G7082_00875; ascorbate PTS system EIIC component: G7082_00880.
2. L-Ascorbate 6-phosphate => 3-Dehydro-L-gulonate 6-phosphate. L-Ascorbate 6-phosphate + H2O <=> 3-Dehydro-L-gulonate 6-phosphate (R07677, EC 3.1.1.-). Catalysed by L-ascorbate 6-phosphate lactonase: ulaG (G7082_00890).
3. 3-Dehydro-L-gulonate 6-phosphate => L-Xylulose 5-phosphate. 3-Dehydro-L-gulonate 6-phosphate + H+ <=> L-Xylulose 5-phosphate + CO2 (R07125, EC 4.1.1.85). Catalysed by 3-dehydro-L-gulonate-6-phosphate decarboxylase: G7082_00870.
4. L-Xylulose 5-phosphate => L-Ribulose 5-phosphate. L-Ribulose 5-phosphate <=> L-Xylulose 5-phosphate (R03244, EC 5.1.3.22). Catalysed by L-ribulose-5-phosphate 3-epimerase: G7082_00865.
5. L-Ribulose 5-phosphate <=> D-Xylulose 5-phosphate (R05850, EC 5.1.3.4). Catalysed by L-ribulose-5-phosphate 4-epimerase: G7082_00860.

Further reactions:
* D-Glucuronolactone <=> D-Glucarate. D-Glucuronolactone + NAD+ + 2 H2O <=> D-Glucarate + NADH + H+ (R02957, EC 1.2.1.3). Catalysed by aldehyde dehydrogenase (NAD+): G7082_14245, G7082_00480.
* 2,5-Dioxopentanoate <=> 2-Oxoglutarate. 2,5-Dioxopentanoate + NADP+ + H2O <=> 2-Oxoglutarate + NADPH + H+ (R00264, EC 1.2.1.3). Catalysed by aldehyde dehydrogenase (NAD+): G7082_14245, G7082_00480.

Name of this pathway: Ascorbate and aldarate metabolism - Vagococcus hydrophili
KEGG pathway vhy00053
Class: Metabolism > Carbohydrate metabolism

Modules complete in this genome:
* Ascorbate degradation, ascorbate => D-xylulose-5P (M00550)
